A KEGG organism pathway
Organism: Aquiluna sp. KACHI24 (Prokaryotes > Bacteria > Actinomycetota > Aquiluna)
Projected from a reference pathway through KEGG orthologs, so not all of it need apply to this organism.
Only part of this genome's gene assignments is listed here.

Reactions:
- 3-Oxopropanoate => Acetyl-CoA. 3-Oxopropanoate + CoA + NAD+ <=> Acetyl-CoA + CO2 + NADH + H+ (R00705, EC 1.2.1.18, 1.2.1.27). Catalysed by malonate-semialdehyde dehydrogenase (acetylating) / methylmalonate-semialdehyde dehydrogenase: mmsA (AKACHI_10990).
- 3-Oxopropanoate => Acetyl-CoA. 3-Oxopropanoate + CoA + NADP+ <=> Acetyl-CoA + CO2 + NADPH + H+ (R00706, EC 1.2.1.18). Catalysed by malonate-semialdehyde dehydrogenase (acetylating) / methylmalonate-semialdehyde dehydrogenase: mmsA.
- beta-Alanine <=> 3-Oxopropanoate. beta-Alanine + 2-Oxoglutarate <=> 3-Oxopropanoate + L-Glutamate (R00908, EC 2.6.1.19). Catalysed by 4-aminobutyrate aminotransferase / (S)-3-amino-2-methylpropionate transaminase / 5-aminovalerate transaminase: gabT (AKACHI_04130).
- beta-Alanine => Pantothenate. ATP + (R)-Pantoate + beta-Alanine <=> AMP + Diphosphate + Pantothenate (R02473, EC 6.3.2.1). Catalysed by pantoate--beta-alanine ligase: panC1 (AKACHI_12230).
- 3-Aminopropanal => beta-Alanine. 3-Aminopropanal + NAD+ + H2O <=> beta-Alanine + NADH + H+ (R00904, EC 1.2.1.3). Catalysed by aldehyde dehydrogenase (NAD+): AKACHI_00980.
- 4-Aminobutyraldehyde => 4-Aminobutanoate. 4-Aminobutyraldehyde + NAD+ + H2O <=> 4-Aminobutanoate + NADH + H+ (R02549, EC 1.2.1.3). Catalysed by aldehyde dehydrogenase (NAD+): AKACHI_00980.

Name of this pathway: beta-Alanine metabolism - Aquiluna sp. KACHI24
KEGG pathway aqk00410
Class: Metabolism > Metabolism of other amino acids
